Pathway: D-Amino acid metabolism - Chryseobacterium wangxinyae
KEGG pathway cwg00470
Organism: Chryseobacterium wangxinyae (Prokaryotes > Bacteria > Bacteroidota > Chryseobacterium)
Derived from the reference map by orthology, which does not show that the pathway is active here.
Only part of this genome's gene assignments is listed here.
Class: Metabolism > Metabolism of other amino acids

Reactions
* LL-2,6-Diaminoheptanedioate <=> meso-2,6-Diaminoheptanedioate (R02735, EC 5.1.1.7). Catalysed by diaminopimelate epimerase: dapF (PGH12_00240).
